Ergosterol biosynthesis in Verticillium longisporum

Class: Steroid metabolism. Proteins placed by automatic annotation (unreviewed entries).

Other members. Genes: BN1708_005604 (A0A0G4MCV4), BN1708_006534 (A0A0G4ML80), BN1708_019918 (A0A0G4MPF1)
